D-ribose degradation in Photobacterium indicum

Class: Carbohydrate metabolism. Proteins placed by automatic annotation (unreviewed entries).

Sub-pathway: D-ribose 5-phosphate from beta-D-ribopyranose
Step 1 of 2: D-ribose pyranase (EC 5.4.99.62). Genes: rbsD (C9J47_15255, A0A2T3L760)
  beta-D-ribopyranose = beta-D-ribofuranose [RHEA:25432]
Step 2 of 2: ribokinase (EC 2.7.1.15). Genes: rbsK (C9J47_15235, A0A2T3L752)
  D-ribose + ATP = D-ribose 5-phosphate + ADP + H(+) [RHEA:13697]
